Organism: Aspergillus vadensis CBS 113365. Proteins placed by automatic annotation (unreviewed entries).

Other members. Genes: BO88DRAFT_374107 (A0A319BN55)

Pathway: ergosterol biosynthesis (steroid metabolism) in Aspergillus vadensis CBS 113365.
